Chorismate biosynthesis in Rhizobium deserti

Class: Metabolic intermediate biosynthesis. Proteins placed by automatic annotation (unreviewed entries).

Sub-pathway: chorismate from D-erythrose 4-phosphate and phosphoenolpyruvate
Step 2 of 7: 3-dehydroquinate synthase (EC 4.2.3.4). Genes: aroB (E2F50_17065, A0A4V3AP66)
  7-phospho-2-dehydro-3-deoxy-D-arabino-heptonate = 3-dehydroquinate + phosphate [RHEA:21968]
Step 3 of 7: 3-dehydroquinate dehydratase (EC 4.2.1.10). Genes: aroQ (E2F50_22685, A0A4R5U5P5), aroQ (E2F50_08415, A0A4R5UJ98), aroQ (E2F50_22655, A0A4V3AN48)
  3-dehydroquinate = 3-dehydroshikimate + H2O [RHEA:21096]
Step 4 of 7: shikimate dehydrogenase (NADP(+)) (EC 1.1.1.25). Genes: aroE (E2F50_21350, A0A4R5U7N6)
  shikimate + NADP(+) = 3-dehydroshikimate + NADPH + H(+) [RHEA:17737]
Step 5 of 7: shikimate kinase (EC 2.7.1.71). Genes: aroK (E2F50_17060, A0A4R5UGG5)
  shikimate + ATP = 3-phosphoshikimate + ADP + H(+) [RHEA:13121]
Step 6 of 7: 3-phosphoshikimate 1-carboxyvinyltransferase (EC 2.5.1.19). Genes: aroA (E2F50_15360, A0A4R5UHY4)
  3-phosphoshikimate + phosphoenolpyruvate = 5-O-(1-carboxyvinyl)-3-phosphoshikimate + phosphate [RHEA:21256]
Step 7 of 7: chorismate synthase (EC 4.2.3.5). Genes: aroC (E2F50_11330, A0A4R5UKU2)
  5-O-(1-carboxyvinyl)-3-phosphoshikimate = chorismate + phosphate [RHEA:21020]
